EMBL GEMs Chelonobacter oris 1662: Transport
Organism: Chelonobacter oris 1662
89 reactions and 104 genes.
The model file names no subsystems; reactions are grouped by the subsystem or pathway that their identifiers have in BiGG, VMH, KEGG or MetaCyc, so a group may be only a fragment of its pathway.

1. 2  hydroxymethyl phenol transport inout via proton symport
   H+ [extracellular space] + 2 Hydroxymethyl phenol [extracellular space] ⇌ H+ [cytosol] + 2 Hydroxymethyl phenol [cytosol]

2. 2 Phosphoglycolate transport inout via proton symport
   H+ [extracellular space] + 2-Phosphoglycolate [extracellular space] ⇌ 2-Phosphoglycolate [cytosol] + H+ [cytosol]

3. 4-hydroxy-L-threonine transport
   4-Hydroxy-L-threonine [extracellular space] ⇌ 4-Hydroxy-L-threonine [periplasm]
   Genes: WP_034612679.1

4. 5 Methylthio D ribose transport inout via proton symport
   5-Methylthio-D-ribose [extracellular space] + H+ [extracellular space] ⇌ 5-Methylthio-D-ribose [cytosol] + H+ [cytosol]

5. L arabinitol transport via passive diffusion
   L Arabinitol [extracellular space] ⇌ L Arabinitol [cytosol]

6. N-Acetyl-D-glucosamine transport via PEP:Pyr PTS
   Phosphoenolpyruvate [cytosol] + N-Acetyl-D-glucosamine [extracellular space] → N-Acetyl-D-glucosamine 6-phosphate [cytosol] + Pyruvate [cytosol]
   Genes: (WP_034613710.1 and WP_034613713.1 and WP_034616372.1) or (WP_034613710.1 and WP_034613713.1 and WP_034613717.1 and WP_034616855.1)

7. Adenosine transport in via proton symport
   Adenosine [extracellular space] + H+ [extracellular space] → Adenosine [cytosol] + H+ [cytosol]
   Genes: WP_034612333.1

8. ARB Dabc
   ATP [cytosol] + H2O [cytosol] + D Arabinose [extracellular space] → ADP [cytosol] + H+ [cytosol] + Phosphate [cytosol] + D Arabinose [cytosol]

9. L-arabinose transport via proton symport
   L-Arabinose [extracellular space] + H+ [extracellular space] ⇌ L-Arabinose [cytosol] + H+ [cytosol]
   Genes: WP_034615627.1

10. L aspartate reversible transport via proton symport
   L-Aspartate [extracellular space] + H+ [extracellular space] ⇌ L-Aspartate [cytosol] + H+ [cytosol]
   Genes: WP_034616763.1

11. Butanesulfonate transport via ABC system
   ATP [cytosol] + H2O [cytosol] + Butanesulfonate [extracellular space] → ADP [cytosol] + H+ [cytosol] + Phosphate [cytosol] + Butanesulfonate [cytosol]
   Genes: WP_034612273.1 and WP_034612274.1 and WP_034612280.1

12. Cadminum transport out via antiport
   Cadmium [cytosol] + H+ [extracellular space] + Potassium [extracellular space] → H+ [cytosol] + Potassium [cytosol] + Cadmium [extracellular space]
   Genes: WP_034613870.1

13. Choline transport via ABC system
   ATP [cytosol] + H2O [cytosol] + Choline [extracellular space] → ADP [cytosol] + Choline [cytosol] + H+ [cytosol] + Phosphate [cytosol]
   Genes: WP_034614827.1 and WP_034615360.1

14. Choline sulfate transport in via ABC system
   ATP [cytosol] + H2O [cytosol] + Choline sulfate [extracellular space] → ADP [cytosol] + H+ [cytosol] + Phosphate [cytosol] + Choline sulfate [cytosol]

15. Citrate transport in via Mn complex
   Citrate [extracellular space] + H+ [extracellular space] + Mn2+ [extracellular space] → Citrate [cytosol] + H+ [cytosol] + Mn2+ [cytosol]

16. Copper transport via ABC system, EC 3.6.3.4
   ATP [cytosol] + H2O [cytosol] + Cu2+ [extracellular space] → ADP [cytosol] + Cu2+ [cytosol] + H+ [cytosol] + Phosphate [cytosol]

17. Cytidine transport in via proton symport
   Cytidine [extracellular space] + H+ [extracellular space] → Cytidine [cytosol] + H+ [cytosol]
   Genes: WP_034612333.1

18. D-alanine transport via proton symport
   D-Alanine [extracellular space] + H+ [extracellular space] ⇌ D-Alanine [cytosol] + H+ [cytosol]
   Genes: WP_034615246.1 or WP_034616737.1

19. Dodecanoate transport via proton symport
   Dodecanoate (n-C12:0) [periplasm] + H+ [periplasm] → Dodecanoate (n-C12:0) [cytosol] + H+ [cytosol]
   Genes: WP_034617678.1

20. D-serine transport via proton symport
   H+ [extracellular space] + D-Serine [extracellular space] ⇌ H+ [cytosol] + D-Serine [cytosol]
   Genes: WP_034615246.1

21. 1-deoxy-d-xyluose transport
   1-deoxy-D-xylulose [extracellular space] ⇌ 1-deoxy-D-xylulose [periplasm]
   Genes: WP_034612679.1

22. D-fructose transport via PEP:Pyr PTS
   Phosphoenolpyruvate [cytosol] + D-Fructose [extracellular space] → D-Fructose 1-phosphate [cytosol] + Pyruvate [cytosol]
   Genes: WP_034617052.1 or (WP_034611882.1 and WP_034611886.1 and WP_034613710.1 and WP_034613713.1)

23. D-fructose transport in via proton symport (periplasm)
   D-Fructose [periplasm] + H+ [periplasm] → D-Fructose [cytosol] + H+ [cytosol]
   Genes: WP_034612865.1

24. Fumarate reversible transport via symport
   Fumarate [extracellular space] + H+ [extracellular space] ⇌ Fumarate [cytosol] + H+ [cytosol]
   Genes: WP_034618246.1

25. D-galactose transport via ABC system, EC 3.6.3.17
   ATP [cytosol] + H2O [cytosol] + D-Galactose [extracellular space] → ADP [cytosol] + D-Galactose [cytosol] + H+ [cytosol] + Phosphate [cytosol]
   Genes: WP_034614139.1 and WP_034614142.1 and WP_034614146.1

26. D-gluconate transport via proton symport, reversible
   D-Gluconate [extracellular space] + H+ [extracellular space] ⇌ D-Gluconate [cytosol] + H+ [cytosol]
   Genes: WP_034612015.1 or WP_034615284.1 or WP_034615301.1

27. D-glucose transport via PEP:Pyr PTS
   Phosphoenolpyruvate [cytosol] + D-Glucose [extracellular space] → D-Glucose 6-phosphate [cytosol] + Pyruvate [cytosol]
   Genes: (WP_034616372.1 and WP_034616717.1) or (WP_034613710.1 and WP_034613713.1 and WP_034613717.1 and WP_034616855.1)

28. L-glutamine transport via ABC system, EC 3.6.3.21
   ATP [cytosol] + H2O [cytosol] + L-Glutamine [extracellular space] → ADP [cytosol] + L-Glutamine [cytosol] + H+ [cytosol] + Phosphate [cytosol]
   Genes: (WP_034612919.1 and WP_034613291.1 and WP_034613564.1) or (WP_034614907.1 and WP_034614910.1 and WP_084589883.1)

29. L-glutamate transport via ABC system, EC 3.6.3.21
   ATP [cytosol] + H2O [cytosol] + L-Glutamate [extracellular space] → ADP [cytosol] + L-Glutamate [cytosol] + H+ [cytosol] + Phosphate [cytosol]
   Genes: WP_034612917.1 and WP_034612922.1

30. L glutamate transport via proton symport  reversible
   L-Glutamate [extracellular space] + H+ [extracellular space] ⇌ L-Glutamate [cytosol] + H+ [cytosol]
   Genes: WP_034616763.1

31. Na+/glutamate symport
   L-Glutamate [extracellular space] + Sodium [extracellular space] → L-Glutamate [cytosol] + Sodium [cytosol]
   Genes: WP_034616763.1 or WP_052122343.1

32. Glycine betaine transport via ABC system
   ATP [cytosol] + H2O [cytosol] + Glycine betaine [extracellular space] → ADP [cytosol] + Glycine betaine [cytosol] + H+ [cytosol] + Phosphate [cytosol]
   Genes: WP_034614827.1 and WP_034615360.1

33. Glycine betaine transport via proton symport, reversible
   Glycine betaine [extracellular space] + H+ [extracellular space] ⇌ Glycine betaine [cytosol] + H+ [cytosol]
   Genes: WP_052122394.1

34. Sn-Glycerol 3-phosphate transport via ABC system, EC 3.6.3.20
   ATP [cytosol] + H2O [cytosol] + Glycerol 3-phosphate [extracellular space] → ADP [cytosol] + Glycerol 3-phosphate [cytosol] + H+ [cytosol] + Phosphate [cytosol]
   Genes: WP_034615574.1 and WP_034615577.1 and WP_034615580.1 and WP_052122417.1

35. Glycerol-3-phosphate : phosphate antiporter
   Phosphate [cytosol] + Glycerol 3-phosphate [extracellular space] → Glycerol 3-phosphate [cytosol] + Phosphate [extracellular space]
   Genes: WP_034618150.1

36. Hexadecanoate transport via proton symport
   H+ [extracellular space] + Hexadecanoate (n-C16:0) [extracellular space] → H+ [cytosol] + Hexadecanoate (n-C16:0) [cytosol]
   Genes: WP_034616669.1

37. Hexadecanoate transport via proton symport
   H+ [periplasm] + Hexadecanoate (n-C16:0) [periplasm] → H+ [cytosol] + Hexadecanoate (n-C16:0) [cytosol]
   Genes: WP_034616669.1

38. Mercury transport
   Hg2+ [extracellular space] ⇌ Hg2+ [cytosol]

39. L histidine reversible transport via proton symport
   H+ [extracellular space] + L-Histidine [extracellular space] ⇌ H+ [cytosol] + L-Histidine [cytosol]

40. Ydroxyphenylacetate transport in via proton symporter
   H+ [extracellular space] + 4-Hydroxyphenylacetate [extracellular space] ⇌ H+ [cytosol] + 4-Hydroxyphenylacetate [cytosol]
   Genes: WP_034616584.1

41. Hydroquinone transport inout via proton symport
   H+ [extracellular space] + Hydroquinone [extracellular space] ⇌ H+ [cytosol] + Hydroquinone [cytosol]

42. Indoleacetaldehyde transport  extracellular
   Indole 3 acetaldehyde [cytosol] ⇌ Indole 3 acetaldehyde [extracellular space]

43. L isoleucine reversible transport via proton symport
   H+ [extracellular space] + L-Isoleucine [extracellular space] ⇌ H+ [cytosol] + L-Isoleucine [cytosol]
   Genes: WP_034615547.1

44. L leucine reversible transport via proton symport
   H+ [extracellular space] + L-Leucine [extracellular space] ⇌ H+ [cytosol] + L-Leucine [cytosol]
   Genes: WP_034615547.1

45. L-leucine transport in via sodium symport
   L-Leucine [periplasm] + Sodium [periplasm] ⇌ L-Leucine [cytosol] + Sodium [cytosol]
   Genes: WP_034615547.1

46. Malate HNa lactate antiporter
   L-Lactate [cytosol] + Sodium [cytosol] + 2 H+ [extracellular space] + L-Malate [extracellular space] → 2 H+ [cytosol] + L-Malate [cytosol] + L-Lactate [extracellular space] + Sodium [extracellular space]
   Genes: WP_034616521.1

47. L malate reversible transport via proton symport
   H+ [extracellular space] + L-Malate [extracellular space] ⇌ H+ [cytosol] + L-Malate [cytosol]
   Genes: WP_034618246.1

48. Na+/malate symporter
   L-Malate [extracellular space] + Sodium [extracellular space] → L-Malate [periplasm] + Sodium [periplasm]
   Genes: WP_034613891.1

49. Maltose transport via ABC system, EC 3.6.3.19
   ATP [cytosol] + H2O [cytosol] + Maltose [extracellular space] → ADP [cytosol] + H+ [cytosol] + Maltose [cytosol] + Phosphate [cytosol]
   Genes: WP_034615670.1 and WP_034615672.1 and WP_034615674.1 and WP_034615677.1 and WP_034615722.1

50. Maltohexaose transport via ABC system
   ATP [cytosol] + H2O [cytosol] + Maltohexaose [extracellular space] → ADP [cytosol] + H+ [cytosol] + Maltohexaose [cytosol] + Phosphate [cytosol]
   Genes: WP_034615670.1 and WP_034615672.1 and WP_034615674.1 and WP_034615677.1 and WP_034615722.1

51. Maltotriose transport via ABC system, EC 3.6.3
   ATP [cytosol] + H2O [cytosol] + Maltotriose [extracellular space] → ADP [cytosol] + H+ [cytosol] + Maltotriose [cytosol] + Phosphate [cytosol]
   Genes: WP_034615670.1 and WP_034615672.1 and WP_034615674.1 and WP_034615677.1 and WP_034615722.1

52. MAN1P transport inout via proton symport
   H+ [extracellular space] + D-Mannose 1-phosphate [extracellular space] ⇌ H+ [cytosol] + D-Mannose 1-phosphate [cytosol]

53. L-methionine transport via ABC system
   ATP [cytosol] + H2O [cytosol] + L-Methionine [extracellular space] → ADP [cytosol] + H+ [cytosol] + L-Methionine [cytosol] + Phosphate [cytosol]
   Genes: WP_034612161.1 and WP_034612164.1 and WP_034612166.1

54. Mannitol transport via PEP:Pyr PTS
   Phosphoenolpyruvate [cytosol] + D-Mannitol [extracellular space] → D-Mannitol 1-phosphate [cytosol] + Pyruvate [cytosol]
   Genes: WP_034613710.1 and WP_034613713.1 and WP_034618012.1

55. Methanesulfonate transport via ABC system
   ATP [cytosol] + H2O [cytosol] + Methanesulfonate [extracellular space] → ADP [cytosol] + H+ [cytosol] + Methanesulfonate [cytosol] + Phosphate [cytosol]
   Genes: WP_034612273.1 and WP_034612274.1 and WP_034612280.1

56. NADH: quinone oxidoreductas, NQR-type
   4 H+ [cytosol] + Sodium [cytosol] + NADH [cytosol] + Ubiquinone-8 [cytosol] → NAD+ [cytosol] + Ubiquinol-8 [cytosol] + 3 H+ [periplasm] + Sodium [periplasm]
   Genes: WP_034614977.1 and WP_034614980.1 and WP_034614983.1 and WP_034614984.1 and WP_034614987.1 and WP_034614991.1

57. Sodium proton antiporter (H:NA is 2)
   Sodium [cytosol] + 2 H+ [extracellular space] → 2 H+ [cytosol] + Sodium [extracellular space]
   Genes: WP_034614723.1 or WP_034615842.1

58. Nickel transport via ABC system, EC 3.6.3.24
   ATP [cytosol] + H2O [cytosol] + Nickel [extracellular space] → ADP [cytosol] + H+ [cytosol] + Nickel [cytosol] + Phosphate [cytosol]

59. Octadecanoate transport via proton symport
   H+ [extracellular space] + Octadecanoate (n-C18:0) [extracellular space] → H+ [cytosol] + Octadecanoate (n-C18:0) [cytosol]
   Genes: WP_034616669.1

60. Octadecanoate transport via proton symport
   H+ [periplasm] + Octadecanoate (n-C18:0) [periplasm] → H+ [cytosol] + Octadecanoate (n-C18:0) [cytosol]
   Genes: WP_034615321.1

61. Octadecenoate transport via proton symport
   H+ [periplasm] + Octadecenoate (n-C18:1) [periplasm] → H+ [cytosol] + Octadecenoate (n-C18:1) [cytosol]
   Genes: WP_034615321.1

62. Phosphate transport via ABC system, EC 3.6.3.27
   ATP [cytosol] + H2O [cytosol] + Phosphate [extracellular space] → ADP [cytosol] + H+ [cytosol] + 2 Phosphate [cytosol]
   Genes: WP_034613954.1 and WP_034613956.1 and WP_034614447.1 and WP_034614451.1

63. L-proline transport via ABC system
   ATP [cytosol] + H2O [cytosol] + L-Proline [extracellular space] → ADP [cytosol] + H+ [cytosol] + Phosphate [cytosol] + L-Proline [cytosol]
   Genes: WP_034614827.1 and WP_034615360.1

64. Putrescine transport via ABC system, EC 3.6.3.31
   ATP [cytosol] + H2O [cytosol] + Putrescine [extracellular space] → ADP [cytosol] + H+ [cytosol] + Phosphate [cytosol] + Putrescine [cytosol]
   Genes: WP_034613109.1 and WP_034613111.1 and WP_034613114.1 and WP_034615052.1

65. Agmatine/putrescine antiporter (periplasm)
   Putrescine [cytosol] + Agmatine [periplasm] ⇌ Agmatine [cytosol] + Putrescine [periplasm]
   Genes: WP_034612842.1

66. QUINtex
   Quinate [extracellular space] ⇌ Quinate [periplasm]

67. Raffinose transport in via proton symport
   H+ [extracellular space] + Raffinose [extracellular space] → H+ [cytosol] + Raffinose [cytosol]

68. D-ribose transport via ABC system, EC 3.6.3.17
   ATP [cytosol] + H2O [cytosol] + D-Ribose [extracellular space] → ADP [cytosol] + H+ [cytosol] + Phosphate [cytosol] + D-Ribose [cytosol]
   Genes: WP_034618015.1 and WP_034618017.1 and WP_034618019.1 and WP_052122487.1

69. Ferredoxin:NAD oxidoreductase ( 2 protons traslocation)
   3 H+ [cytosol] + NAD+ [cytosol] + Ferredoxin (reduced form 4:2) [cytosol] → NADH [cytosol] + 2 H+ [extracellular space] + Ferredoxin (oxidized form 4:2) [cytosol]
   Genes: WP_034613043.1 and WP_034613045.1 and WP_034613048.1 and WP_034613050.1 and WP_034613053.1 and WP_034613055.1

70. L serine reversible transport via proton symport
   H+ [extracellular space] + L-Serine [extracellular space] ⇌ H+ [cytosol] + L-Serine [cytosol]
   Genes: WP_034615666.1 or WP_034615980.1

71. Sulfate transport in via proton symport
   H+ [extracellular space] + Sulfate [extracellular space] → H+ [cytosol] + Sulfate [cytosol]
   Genes: WP_034612741.1

72. Spermidine transport via ABC system, EC 3.6.3.31
   ATP [cytosol] + H2O [cytosol] + Spermidine [extracellular space] → ADP [cytosol] + H+ [cytosol] + Phosphate [cytosol] + Spermidine [cytosol]
   Genes: WP_034613109.1 and WP_034613111.1 and WP_034613114.1 and WP_034615052.1

73. Sulfur diffusion
   Sulfur [extracellular space] ⇌ Sulfur [cytosol]
   Genes: none (spontaneous)

74. Succinate efflux via proton symport
   H+ [cytosol] + Succinate [cytosol] → H+ [extracellular space] + Succinate [extracellular space]
   Genes: WP_034612169.1

75. Sucrose transport via PEP:Pyr PTS
   Phosphoenolpyruvate [cytosol] + Sucrose [extracellular space] → Pyruvate [cytosol] + Sucrose 6-phosphate [cytosol]
   Genes: WP_034612214.1

76. Thiamine transport via ABC system
   ATP [cytosol] + H2O [cytosol] + Thiamin [extracellular space] → ADP [cytosol] + H+ [cytosol] + Phosphate [cytosol] + Thiamin [cytosol]
   Genes: WP_034616634.1 and WP_034616637.1 and WP_052122458.1

77. Thymidine transport in via proton symport
   H+ [extracellular space] + Thymidine [extracellular space] → H+ [cytosol] + Thymidine [cytosol]
   Genes: WP_034612333.1

78. Trehalose transport via PEP:Pyr PTS, EC 2.7.1.69
   Phosphoenolpyruvate [cytosol] + Trehalose [extracellular space] → Pyruvate [cytosol] + Alpha,alpha'-Trehalose 6-phosphate [cytosol]
   Genes: WP_034613710.1 and WP_034613713.1 and WP_034613717.1 and WP_034617485.1

79. L tryptophan reversible transport via proton symport
   H+ [extracellular space] + L-Tryptophan [extracellular space] ⇌ H+ [cytosol] + L-Tryptophan [cytosol]
   Genes: WP_034618022.1

80. Tetradecanoate transport via proton symport
   H+ [extracellular space] + Tetradecanoate (n-C14:0) [extracellular space] → H+ [cytosol] + Tetradecanoate (n-C14:0) [cytosol]
   Genes: WP_034616669.1

81. Tetradecanoate transport via proton symport
   H+ [periplasm] + Tetradecanoate (n-C14:0) [periplasm] → H+ [cytosol] + Tetradecanoate (n-C14:0) [cytosol]
   Genes: WP_034617678.1

82. L tyrosine reversible transport via proton symport
   H+ [extracellular space] + L-Tyrosine [extracellular space] ⇌ H+ [cytosol] + L-Tyrosine [cytosol]
   Genes: WP_034613309.1

83. Uracil transport in via proton symport
   H+ [extracellular space] + Uracil [extracellular space] → H+ [cytosol] + Uracil [cytosol]
   Genes: WP_034612241.1

84. L valine reversible transport via proton symport
   H+ [extracellular space] + L-Valine [extracellular space] ⇌ H+ [cytosol] + L-Valine [cytosol]
   Genes: WP_034615547.1

85. Xanthine transport in via proton symport
   H+ [extracellular space] + Xanthine [extracellular space] → H+ [cytosol] + Xanthine [cytosol]
   Genes: WP_034615205.1

86. D-xylose transport via ABC system
   ATP [cytosol] + H2O [cytosol] + D-Xylose [extracellular space] → ADP [cytosol] + H+ [cytosol] + Phosphate [cytosol] + D-Xylose [cytosol]
   Genes: WP_034616354.1 and WP_034616356.1 and WP_034616359.1

87. Zinc transport out via antiport
   Zinc [cytosol] + H+ [extracellular space] + Potassium [extracellular space] → H+ [cytosol] + Potassium [cytosol] + Zinc [extracellular space]
   Genes: WP_034613870.1

88. Formate transport in via proton symport
   Formate [extracellular space] + H+ [extracellular space] → Formate [cytosol] + H+ [cytosol]
   Genes: WP_034616694.1

89. Formate transport via diffusion
   Formate [cytosol] → Formate [extracellular space]
   Genes: WP_034616694.1